L-cysteine biosynthesis in Streptomyces alkaliterrae

Class: Amino-acid biosynthesis. Proteins placed by automatic annotation (unreviewed entries).

Sub-pathway: L-cysteine from L-homocysteine and L-serine
Step 1 of 2: cystathionine beta-synthase (EC 4.2.1.22). Genes: FNX44_019710 (A0A5P0YWT3)
  L-homocysteine + L-serine = L,L-cystathionine + H2O [RHEA:10112]
